# Cell cycle organisation > DNA replication > telomere replication > telomerase ribonucleoprotein complex > associated component POT

Organism: Eucalyptus grandis
Source: MapMan bin assignment (PLAZA 5.0)

Genes assigned to this bin (1):
- LOC104423501 (protection of telomeres protein 1b)

Identifier: 13.2.5.1.2
Parent bin: Cell cycle organisation > DNA replication > telomere replication > telomerase ribonucleoprotein complex
